# Protein biosynthesis > ribosome biogenesis > rRNA biosynthesis > post-transcriptional rRNA modification > pseudouridylation > H/ACA small nucleolar ribonucleoprotein (snoRNP) rRNA pseudouridylation complex

Organism: Oryza sativa Kitaake
Source: MapMan bin assignment (PLAZA 5.0)

Protein biosynthesis > ribosome biogenesis > rRNA biosynthesis > post-transcriptional rRNA modification > pseudouridylation > H/ACA small nucleolar ribonucleoprotein (snoRNP) rRNA pseudouridylation complex > pseudouridine synthase component Nap57/CBF5 (2):
OsKitaake03g192400, OsKitaake07g243100

Protein biosynthesis > ribosome biogenesis > rRNA biosynthesis > post-transcriptional rRNA modification > pseudouridylation > H/ACA small nucleolar ribonucleoprotein (snoRNP) rRNA pseudouridylation complex > core component Gar1 (1):
OsKitaake11g176700

Protein biosynthesis > ribosome biogenesis > rRNA biosynthesis > post-transcriptional rRNA modification > pseudouridylation > H/ACA small nucleolar ribonucleoprotein (snoRNP) rRNA pseudouridylation complex > core component Nop10 (1):
- OsKitaake02g249400

Protein biosynthesis > ribosome biogenesis > rRNA biosynthesis > post-transcriptional rRNA modification > pseudouridylation > H/ACA small nucleolar ribonucleoprotein (snoRNP) rRNA pseudouridylation complex > non-core component Nhp2/Naf1 (1):
- OsKitaake05g204500

Identifier: 17.1.1.2.2.1
Parent bin: Protein biosynthesis > ribosome biogenesis > rRNA biosynthesis > post-transcriptional rRNA modification > pseudouridylation
Child terms with annotated genes: Protein biosynthesis > ribosome biogenesis > rRNA biosynthesis > post-transcriptional rRNA modification > pseudouridylation > H/ACA small nucleolar ribonucleoprotein (snoRNP) rRNA pseudouridylation complex > pseudouridine synthase component Nap57/CBF5 (2); Protein biosynthesis > ribosome biogenesis > rRNA biosynthesis > post-transcriptional rRNA modification > pseudouridylation > H/ACA small nucleolar ribonucleoprotein (snoRNP) rRNA pseudouridylation complex > core component Gar1 (1); Protein biosynthesis > ribosome biogenesis > rRNA biosynthesis > post-transcriptional rRNA modification > pseudouridylation > H/ACA small nucleolar ribonucleoprotein (snoRNP) rRNA pseudouridylation complex > core component Nop10 (1); Protein biosynthesis > ribosome biogenesis > rRNA biosynthesis > post-transcriptional rRNA modification > pseudouridylation > H/ACA small nucleolar ribonucleoprotein (snoRNP) rRNA pseudouridylation complex > non-core component Nhp2/Naf1 (1)
